Chorismate biosynthesis in Lutimaribacter saemankumensis

Class: Metabolic intermediate biosynthesis. Proteins placed by automatic annotation (unreviewed entries).

Sub-pathway: chorismate from D-erythrose 4-phosphate and phosphoenolpyruvate
Step 2 of 7: 3-dehydroquinate synthase (EC 4.2.3.4). Genes: aroB (SAMN05421850_101484, A0A1G8HFA3)
  7-phospho-2-dehydro-3-deoxy-D-arabino-heptonate = 3-dehydroquinate + phosphate [RHEA:21968]
Step 3 of 7: 3-dehydroquinate dehydratase (EC 4.2.1.10). Genes: aroQ (SAMN05421850_10782, A0A1G8Q1U7)
  3-dehydroquinate = 3-dehydroshikimate + H2O [RHEA:21096]
Step 4 of 7: shikimate dehydrogenase (NADP(+)) (EC 1.1.1.25). Genes: aroE (SAMN05421850_105208, A0A1G8NHA9)
  shikimate + NADP(+) = 3-dehydroshikimate + NADPH + H(+) [RHEA:17737]
Step 5 of 7: shikimate kinase (EC 2.7.1.71). Genes: aroK (SAMN05421850_101485, A0A1G8HFK1)
  shikimate + ATP = 3-phosphoshikimate + ADP + H(+) [RHEA:13121]
Step 6 of 7: 3-phosphoshikimate 1-carboxyvinyltransferase (EC 2.5.1.19). Genes: aroA (SAMN05421850_103138, A0A1G8L1U6)
  3-phosphoshikimate + phosphoenolpyruvate = 5-O-(1-carboxyvinyl)-3-phosphoshikimate + phosphate [RHEA:21256]
Step 7 of 7: chorismate synthase (EC 4.2.3.5). Genes: aroC (SAMN05421850_107227, A0A1G8QE72)
  5-O-(1-carboxyvinyl)-3-phosphoshikimate = chorismate + phosphate [RHEA:21020]
